Pantothenate and CoA biosynthesis - Qipengyuania xiapuensis
KEGG pathway qxi00770
Organism: Qipengyuania xiapuensis (Prokaryotes > Bacteria > Alphaproteobacteria > Qipengyuania)
Projected from a reference pathway through KEGG orthologs, so not all of it need apply to this organism.
Only part of this genome's gene assignments is listed here.
Class: Metabolism > Metabolism of cofactors and vitamins

Reactions:
3-Methyl-2-oxobutanoic acid => 2-Dehydropantoate. 5,10-Methylenetetrahydrofolate + 3-Methyl-2-oxobutanoic acid + H2O <=> Tetrahydrofolate + 2-Dehydropantoate (R01226, EC 2.1.2.11). Catalysed by 3-methyl-2-oxobutanoate hydroxymethyltransferase: panB (K3162_13155).
Pantetheine 4'-phosphate <=> Dephospho-CoA. ATP + Pantetheine 4'-phosphate <=> Diphosphate + Dephospho-CoA (R03035, EC 2.7.7.3). Catalysed by pantetheine-phosphate adenylyltransferase: coaD (K3162_00150).
(R)-Pantoate + beta-Alanine => Pantothenate. ATP + (R)-Pantoate + beta-Alanine <=> AMP + Diphosphate + Pantothenate (R02473, EC 6.3.2.1). Catalysed by pantoate--beta-alanine ligase: panC (K3162_08920).
Dephospho-CoA => CoA. ATP + Dephospho-CoA <=> ADP + CoA (R00130, EC 2.7.1.24). Catalysed by dephospho-CoA kinase: coaE (K3162_08385).
Pantetheine 4'-phosphate <=> Dephospho-CoA. Dephospho-CoA + H2O <=> Pantetheine 4'-phosphate + AMP (R03036, EC 3.6.1.9). Catalysed by nucleoside triphosphate diphosphatase: mazG (K3162_01445).
CoA + Apo-[acyl-carrier protein] => Acyl-carrier protein + Adenosine 3',5'-bisphosphate. CoA + Apo-[acyl-carrier protein] <=> Adenosine 3',5'-bisphosphate + Acyl-carrier protein (R01625, EC 2.7.8.7). Catalysed by holo-[acyl-carrier protein] synthase: acpS (K3162_04250).
Pyruvate => (S)-2-Acetolactate. (S)-2-Acetolactate + CO2 <=> 2 Pyruvate (R00226, EC 2.2.1.6). Catalysed by acetolactate synthase I/II/III large subunit: ilvB (K3162_00085); acetolactate synthase I/III small subunit: ilvN (K3162_00075).
(S)-2-Acetolactate => (R)-2,3-Dihydroxy-3-methylbutanoate. (R)-2,3-Dihydroxy-3-methylbutanoate + NADP+ <=> (S)-2-Acetolactate + NADPH + H+ (R04439, EC 1.1.1.86). Catalysed by ketol-acid reductoisomerase: ilvC (K3162_00070).
(R)-2,3-Dihydroxy-3-methylbutanoate => 3-Methyl-2-oxobutanoic acid. (R)-2,3-Dihydroxy-3-methylbutanoate <=> 3-Methyl-2-oxobutanoic acid + H2O (R04441, EC 4.2.1.9). Catalysed by dihydroxy-acid dehydratase: ilvD (K3162_00880).

Modules complete in this genome:
Valine/isoleucine biosynthesis, pyruvate => valine / 2-oxobutanoate => isoleucine (M00019)
Coenzyme A biosynthesis, pantothenate => CoA (M00120)
